Organism: Friedmanniella luteola. Proteins placed by automatic annotation (unreviewed entries).

Member: glucuronate isomerase (EC 5.3.1.12). Genes: SAMN04488543_1772 (A0A1H1SE15)
  D-glucuronate = D-fructuronate [RHEA:13049]

Pathway: pentose and glucuronate interconversion (carbohydrate metabolism) in Friedmanniella luteola.
